Organism: Silvanigrella aquatica. Proteins placed by automatic annotation (unreviewed entries).

Sub-pathway: riboflavin from 2-hydroxy-3-oxobutyl phosphate and 5-amino-6-(D-ribitylamino)uracil
Step 1 of 2: 6,7-dimethyl-8-ribityllumazine synthase (EC 2.5.1.78). Genes: ribH (AXG55_00635, A0A1L4CX45)
  (2S)-2-hydroxy-3-oxobutyl phosphate + 5-amino-6-(D-ribitylamino)uracil = 6,7-dimethyl-8-(1-D-ribityl)lumazine + phosphate + 2 H2O + H(+) [RHEA:26152]

Not placed at a step:
Other members. Genes: AXG55_08640 (A0A1L4D1A7), AXG55_10290 (A0A1L4D241), AXG55_11390 (A0A1L4D2Q5)

Pathway: riboflavin biosynthesis (cofactor biosynthesis) in Silvanigrella aquatica.
